# Redox homeostasis > tocopherol biosynthesis > MPBQ-methyltransferase (VTE3)

Organism: Schrenkiella parvula
Source: MapMan bin assignment (PLAZA 5.0)

Genes assigned to this bin (1):
- Sp5g00140

Identifier: 10.6.4
Parent bin: Redox homeostasis > tocopherol biosynthesis
